Organism: Arabidopsis thaliana
Source: MapMan bin assignment (PLAZA 5.0)

Genes assigned to this bin (1):
- AT3G13940 (DNA binding / DNA-directed RNA polymerase)

MapMan bin: RNA biosynthesis > RNA polymerase I-dependent transcription > TFIf basal transcription factor heterodimer > large subunit
Identifier: 15.2.5.2
Parent bin: RNA biosynthesis > RNA polymerase I-dependent transcription > TFIf basal transcription factor heterodimer
